FAD biosynthesis in Bradyrhizobium erythrophlei

Class: Cofactor biosynthesis. Proteins placed by automatic annotation (unreviewed entries).

Sub-pathway: FAD from FMN
Step 1 of 1: FAD synthase (EC 2.7.7.2); riboflavin kinase (EC 2.7.1.26). Genes: SAMN05444170_1315 (A0A1M7TC47)
  FMN + ATP + H(+) = FAD + diphosphate [RHEA:17237]
  riboflavin + ATP = FMN + ADP + H(+) [RHEA:14357]
